Isopentenyl diphosphate biosynthesis via DXP pathway in Stakelama sediminis

Class: Isoprenoid biosynthesis. Proteins placed by automatic annotation (unreviewed entries).

Sub-pathway: isopentenyl diphosphate from 1-deoxy-D-xylulose 5-phosphate
Step 1 of 6: 1-deoxy-D-xylulose-5-phosphate reductoisomerase (EC 1.1.1.267). Genes: dxr (FHR23_001500, A0A840YYF3)
  2-C-methyl-D-erythritol 4-phosphate + NADP(+) = 1-deoxy-D-xylulose 5-phosphate + NADPH + H(+) [RHEA:13717]
Step 3 of 6: 4-(cytidine 5'-diphospho)-2-C-methyl-D-erythritol kinase (EC 2.7.1.148). Genes: ispE (FHR23_001828, A0A840YZ75)
  4-CDP-2-C-methyl-D-erythritol + ATP = 4-CDP-2-C-methyl-D-erythritol 2-phosphate + ADP + H(+) [RHEA:18437]
Step 4 of 6: 2-C-methyl-D-erythritol 2,4-cyclodiphosphate synthase (EC 4.6.1.12); 2-C-methyl-D-erythritol 4-phosphate cytidylyltransferase (EC 2.7.7.60). Genes: ispDF (FHR23_001725, A0A840YZ74)
  4-CDP-2-C-methyl-D-erythritol 2-phosphate = 2-C-methyl-D-erythritol 2,4-cyclic diphosphate + CMP [RHEA:23864]
  2-C-methyl-D-erythritol 4-phosphate + CTP + H(+) = 4-CDP-2-C-methyl-D-erythritol + diphosphate [RHEA:13429]
Step 5 of 6: (E)-4-hydroxy-3-methylbut-2-enyl-diphosphate synthase (flavodoxin) (EC 1.17.7.3). Genes: ispG (FHR23_000371, A0A840YVA3)
  (2E)-4-hydroxy-3-methylbut-2-enyl diphosphate + oxidized [flavodoxin] + H2O + 2 H(+) = 2-C-methyl-D-erythritol 2,4-cyclic diphosphate + reduced [flavodoxin] [RHEA:43604]
Step 6 of 6: 4-hydroxy-3-methylbut-2-enyl diphosphate reductase (EC 1.17.7.4). Genes: ispH (FHR23_000421, A0A840YVF1)
  isopentenyl diphosphate + 2 oxidized [2Fe-2S]-[ferredoxin] + H2O = (2E)-4-hydroxy-3-methylbut-2-enyl diphosphate + 2 reduced [2Fe-2S]-[ferredoxin] + 2 H(+) [RHEA:24488]
  dimethylallyl diphosphate + 2 oxidized [2Fe-2S]-[ferredoxin] + H2O = (2E)-4-hydroxy-3-methylbut-2-enyl diphosphate + 2 reduced [2Fe-2S]-[ferredoxin] + 2 H(+) [RHEA:24825]
